Organism: Marinobacterium aestuarii ST58-10, genome GCF_001651805.1 (Gammaproteobacteria); 21 of 21 orthologous groups of one pathway present.

- RpsA, Ribosomal protein S1 (COG0539): A8C75_RS05025 (WP_067379013.1, 560 aa), A8C75_RS08185 (WP_067380562.1, 559 aa)
- RpsB, Ribosomal protein S2 (COG0052): A8C75_RS02890 (WP_067377858.1, 243 aa)
- RpsC, Ribosomal protein S3 (COG0092): A8C75_RS21415 (WP_067290728.1, 226 aa)
- RpsD, Ribosomal protein S4 or related protein (COG0522): A8C75_RS21330 (WP_067290688.1, 206 aa)
- RpsE, Ribosomal protein S5 (COG0098): A8C75_RS21360 (WP_067290705.1, 166 aa)
- RpsF, Ribosomal protein S6 (COG0360): A8C75_RS04680 (WP_067298873.1, 137 aa)
- RpsG, Ribosomal protein S7 (COG0049): A8C75_RS21465 (WP_067386413.1, 156 aa)
- RpsH, Ribosomal protein S8 (COG0096): A8C75_RS21375 (WP_067290717.1, 130 aa)
- RpsI, Ribosomal protein S9 (COG0103): A8C75_RS05165 (WP_067298787.1, 130 aa)
- RpsJ, Ribosomal protein S10 (COG0051): A8C75_RS21450 (WP_067290898.1, 103 aa)
- RpsK, Ribosomal protein S11 (COG0100): A8C75_RS21335 (WP_067290691.1, 129 aa)
- RpsL, Ribosomal protein S12 (COG0048): A8C75_RS21470 (WP_067290748.1, 124 aa)
- RpsM, Ribosomal protein S13 (COG0099): A8C75_RS21340 (WP_020682691.1, 118 aa)
- RpsN, Ribosomal protein S14 (COG0199): A8C75_RS21380 (WP_067386399.1, 101 aa)
- RpsO, Ribosomal protein S15P/S13E (COG0184): A8C75_RS22240 (WP_067288535.1, 89 aa)
- RpsP, Ribosomal protein S16 (COG0228): A8C75_RS02470 (WP_067377634.1, 83 aa)
- RpsQ, Ribosomal protein S17 (COG0186): A8C75_RS21400 (WP_020682703.1, 87 aa)
- RpsR, Ribosomal protein S18 (COG0238): A8C75_RS04685 (WP_020681675.1, 75 aa)
- RpsS, Ribosomal protein S19 (COG0185): A8C75_RS21425 (WP_067386404.1, 92 aa)
- RpsT, Ribosomal protein S20 (COG0268): A8C75_RS21060 (WP_067296758.1, 92 aa)
- RpsU, Ribosomal protein S21 (COG0828): A8C75_RS22940 (WP_067298946.1, 71 aa)

Pathway or system: Ribosome 30S subunit.
